Pentose phosphate pathway in Lactococcus termiticola

Class: Carbohydrate degradation. Proteins placed by automatic annotation (unreviewed entries).

Sub-pathway: D-ribose 5-phosphate from D-ribulose 5-phosphate (non-oxidative stage)
Step 1 of 1: ribose-5-phosphate isomerase (EC 5.3.1.6). Genes: rpiA (NtB2_01031, A0A2R5HGB5)
  aldehydo-D-ribose 5-phosphate = D-ribulose 5-phosphate [RHEA:14657]

Sub-pathway: D-ribulose 5-phosphate from D-glucose 6-phosphate (oxidative stage)
Step 1 of 3: glucose-6-phosphate dehydrogenase (NADP(+)) (EC 1.1.1.49); glucose-6-phosphate dehydrogenase [NAD(P)(+)] (EC 1.1.1.363). Genes: zwf (NtB2_01673, A0A2R5HHI9)
  D-glucose 6-phosphate + NADP(+) = 6-phospho-D-glucono-1,5-lactone + NADPH + H(+) [RHEA:15841]
Step 3 of 3: phosphogluconate dehydrogenase (NADP(+)-dependent, decarboxylating) (EC 1.1.1.44). Genes: gnd_2 (NtB2_01104, A0A2R5HJV3)
  6-phospho-D-gluconate + NADP(+) = D-ribulose 5-phosphate + CO2 + NADPH [RHEA:10116]
